beta-Alanine metabolism - Streptomyces gardneri
KEGG pathway sgx00410
Organism: Streptomyces gardneri (Prokaryotes > Bacteria > Actinomycetota > Streptomyces)
The steps and any description are KEGG's general ones. This genome's genes are matched to them by orthology.
Class: Metabolism > Metabolism of other amino acids

Reactions:
* Propanoyl-CoA <=> Propenoyl-CoA. Electron-transferring flavoprotein + Propanoyl-CoA <=> Reduced electron-transferring flavoprotein + Propenoyl-CoA (R04432, EC 1.3.8.1). Catalysed by butyryl-CoA dehydrogenase: H4W23_02740.
* Propenoyl-CoA <=> 3-Hydroxypropionyl-CoA. 3-Hydroxypropionyl-CoA <=> Propenoyl-CoA + H2O (R03045, EC 4.2.1.17). Catalysed by enoyl-CoA hydratase: H4W23_02185, H4W23_27915; 3-hydroxyacyl-CoA dehydrogenase / enoyl-CoA hydratase / 3-hydroxybutyryl-CoA epimerase: H4W23_32555.
* 3-Oxopropanoate => Acetyl-CoA. 3-Oxopropanoate + CoA + NAD+ <=> Acetyl-CoA + CO2 + NADH + H+ (R00705, EC 1.2.1.18, 1.2.1.27). Catalysed by malonate-semialdehyde dehydrogenase (acetylating) / methylmalonate-semialdehyde dehydrogenase: H4W23_02205, mmsA (H4W23_14600).
* 3-Oxopropanoate => Acetyl-CoA. 3-Oxopropanoate + CoA + NADP+ <=> Acetyl-CoA + CO2 + NADPH + H+ (R00706, EC 1.2.1.18). Catalysed by malonate-semialdehyde dehydrogenase (acetylating) / methylmalonate-semialdehyde dehydrogenase: H4W23_02205, mmsA.
* beta-Alanine <=> 3-Oxopropanoate. beta-Alanine + 2-Oxoglutarate <=> 3-Oxopropanoate + L-Glutamate (R00908, EC 2.6.1.19, 2.6.1.55). Catalysed by 4-aminobutyrate aminotransferase: H4W23_31780; 4-aminobutyrate aminotransferase / (S)-3-amino-2-methylpropionate transaminase / 5-aminovalerate transaminase: gabT (H4W23_28925); taurine---2-oxoglutarate transaminase: H4W23_19020.
* beta-Alanine => Pantothenate. ATP + (R)-Pantoate + beta-Alanine <=> AMP + Diphosphate + Pantothenate (R02473, EC 6.3.2.1). Catalysed by pantoate--beta-alanine ligase: H4W23_18190.
* L-Aspartate => beta-Alanine. L-Aspartate <=> beta-Alanine + CO2 (R00489, EC 4.1.1.11, 4.1.1.15). Catalysed by aspartate 1-decarboxylase: H4W23_35445; glutamate decarboxylase: H4W23_18355.
* 5,6-Dihydrouracil <=> 3-Ureidopropionate. 5,6-Dihydrouracil + H2O <=> 3-Ureidopropionate (R02269, EC 3.5.2.2). Catalysed by dihydropyrimidinase: hydA (H4W23_31785).
* 3-Ureidopropionate <=> beta-Alanine. 3-Ureidopropionate + H2O <=> beta-Alanine + CO2 + Ammonia (R00905, EC 3.5.1.6). Catalysed by beta-ureidopropionase: H4W23_31775; beta-ureidopropionase / N-carbamoyl-L-amino-acid hydrolase: H4W23_16270.
* 3-Aminopropanal => beta-Alanine. 3-Aminopropanal + NAD+ + H2O <=> beta-Alanine + NADH + H+ (R00904, EC 1.2.1.3). Catalysed by aldehyde dehydrogenase (NAD+): H4W23_08490, H4W23_12065, H4W23_18385, H4W23_25230.
* 4-Aminobutyraldehyde => 4-Aminobutanoate. 4-Aminobutyraldehyde + NAD+ + H2O <=> 4-Aminobutanoate + NADH + H+ (R02549, EC 1.2.1.3). Catalysed by aldehyde dehydrogenase (NAD+): H4W23_08490, H4W23_12065, H4W23_18385, H4W23_25230.
* 1,3-Diaminopropane => 3-Aminopropanal. 1,3-Diaminopropane + Oxygen + H2O <=> 3-Aminopropanal + Ammonia + Hydrogen peroxide (R03139, EC 1.4.3.21). Catalysed by primary-amine oxidase: H4W23_30550.
